A KEGG organism pathway
Organism: Mycolicibacterium neoaurum NRRL B-3805 (Prokaryotes > Bacteria > Actinomycetota > Mycolicibacterium)
The steps and any description are KEGG's general ones. This genome's genes are matched to them by orthology.

[Reaction sequence 1]
1. L-Methionine => S-Adenosyl-L-methionine. Orthophosphate + Diphosphate + S-Adenosyl-L-methionine <=> ATP + L-Methionine + H2O (R00177, EC 2.5.1.6). Catalysed by S-adenosylmethionine synthetase: MyAD_12745.
2. S-Adenosyl-L-methionine => S-Adenosyl-L-homocysteine. S-Adenosyl-L-methionine + DNA cytosine <=> S-Adenosyl-L-homocysteine + 5-Methylcytosine in DNA (R04858, EC 2.1.1.37). Catalysed by DNA (cytosine-5)-methyltransferase 1: MyAD_09555.
3. S-Adenosyl-L-homocysteine => L-Homocysteine. S-Adenosyl-L-homocysteine + H2O <=> Adenosine + L-Homocysteine (R00192, EC 3.13.2.1). Catalysed by adenosylhomocysteinase: MyAD_08340.
4. L-Serine + L-Homocysteine => L-Cystathionine. L-Serine + L-Homocysteine <=> L-Cystathionine + H2O (R01290, EC 4.2.1.22). Catalysed by cystathionine beta-synthase: MyAD_21155.

[Reaction sequence 2 (genes listed for only part of it)]
1. Tetrahydrofolate <=> 5,10-Methylenetetrahydrofolate. 5,10-Methylenetetrahydrofolate + Glycine + H2O <=> Tetrahydrofolate + L-Serine (R00945, EC 2.1.2.1). Catalysed by glycine hydroxymethyltransferase: MyAD_21065.
2. 5,10-Methylenetetrahydrofolate <=> 5,10-Methenyltetrahydrofolate. 5,10-Methylenetetrahydrofolate + NADP+ <=> 5,10-Methenyltetrahydrofolate + NADPH (R01220, EC 1.5.1.5). Catalysed by methylenetetrahydrofolate dehydrogenase (NADP+) / methenyltetrahydrofolate cyclohydrolase: MyAD_07690.
3. 5,10-Methenyltetrahydrofolate <=> 10-Formyltetrahydrofolate. 5,10-Methenyltetrahydrofolate + H2O <=> 10-Formyltetrahydrofolate + H+ (R01655, EC 3.5.4.9). Catalysed by methylenetetrahydrofolate dehydrogenase (NADP+) / methenyltetrahydrofolate cyclohydrolase: MyAD_07690.
4. 10-Formyltetrahydrofolate <=> Tetrahydrofolate. Reaction R00943. No gene is listed for this step.

[Further reactions]
  L-Cystathionine => L-Cysteine. L-Cystathionine + H2O <=> L-Cysteine + Ammonia + 2-Oxobutanoate (R01001, EC 4.4.1.1). Catalysed by cystathionine gamma-lyase: MyAD_10525.
  Betaine aldehyde => Betaine. Betaine aldehyde + NAD+ + H2O <=> Betaine + NADH + 2 H+ (R02565, EC 1.2.1.8). Catalysed by betaine-aldehyde dehydrogenase: MyAD_03330, MyAD_07770.
  Betaine aldehyde => Betaine. Betaine aldehyde + NADP+ + H2O <=> Betaine + NADPH + 2 H+ (R02566, EC 1.2.1.8). Catalysed by betaine-aldehyde dehydrogenase: MyAD_03330, MyAD_07770.
  5-Methyltetrahydrofolate <=> Tetrahydrofolate. 5-Methyltetrahydrofolate + L-Homocysteine <=> Tetrahydrofolate + L-Methionine (R00946, EC 2.1.1.13). Catalysed by 5-methyltetrahydrofolate--homocysteine methyltransferase: MyAD_13880.
  Tetrahydrofolate <=> 5,10-Methylenetetrahydrofolate. [Protein]-S8-aminomethyldihydrolipoyllysine + Tetrahydrofolate <=> Dihydrolipoylprotein + 5,10-Methylenetetrahydrofolate + Ammonia (R04125, EC 2.1.2.10). Catalysed by glycine cleavage system T protein (aminomethyltransferase): MyAD_17695.
  5,10-Methylenetetrahydrofolate <=> Dihydrofolate. dUMP + 5,10-Methylenetetrahydrofolate <=> Dihydrofolate + dTMP (R02101, EC 2.1.1.45). Catalysed by thymidylate synthase: MyAD_11470.
  Dihydrofolate <=> Tetrahydrofolate. Tetrahydrofolate + NAD+ <=> Dihydrofolate + NADH + H+ (R00936, EC 1.5.1.3). Catalysed by dihydrofolate reductase: MyAD_11475.
  Dihydrofolate <=> Tetrahydrofolate. Tetrahydrofolate + NADP+ <=> Dihydrofolate + NADPH + H+ (R00939, EC 1.5.1.3). Catalysed by dihydrofolate reductase: MyAD_11475.
  5,10-Methenyltetrahydrofolate => Folinic acid. Folinic acid <=> 5,10-Methenyltetrahydrofolate + H2O (R02300, EC 2.1.2.10). Catalysed by glycine cleavage system T protein (aminomethyltransferase): MyAD_17695.
  Folinic acid => 5,10-Methenyltetrahydrofolate. ATP + Folinic acid + H+ <=> ADP + Orthophosphate + 5,10-Methenyltetrahydrofolate (R02301, EC 6.3.3.2). Catalysed by 5-formyltetrahydrofolate cyclo-ligase: MyAD_21935.
  5,10-Methenyltetrahydrofolate => Tetrahydrofolate. 5'-Phosphoribosylglycinamide + 5,10-Methenyltetrahydrofolate + H2O <=> 5'-Phosphoribosyl-N-formylglycinamide + Tetrahydrofolate (R04326, EC 2.1.2.2). Catalysed by phosphoribosylglycinamide formyltransferase 1: MyAD_22045.
  10-Formyltetrahydrofolate => Tetrahydrofolate. 10-Formyltetrahydrofolate + H2O <=> Formate + Tetrahydrofolate (R00944, EC 3.5.1.10). Catalysed by formyltetrahydrofolate deformylase: MyAD_14165.
  10-Formyltetrahydrofolate <=> Tetrahydrofolate. 10-Formyltetrahydrofolate + 5'-Phosphoribosylglycinamide <=> Tetrahydrofolate + 5'-Phosphoribosyl-N-formylglycinamide (R04325, EC 2.1.2.2). Catalysed by phosphoribosylglycinamide formyltransferase 1: MyAD_22045.
  10-Formyltetrahydrofolate <=> Tetrahydrofolate. 10-Formyltetrahydrofolate + 1-(5'-Phosphoribosyl)-5-amino-4-imidazolecarboxamide <=> Tetrahydrofolate + 1-(5'-Phosphoribosyl)-5-formamido-4-imidazolecarboxamide (R04560, EC 2.1.2.3). Catalysed by phosphoribosylaminoimidazolecarboxamide formyltransferase / IMP cyclohydrolase: purH (MyAD_22040).
  Folate => Tetrahydrofolate. Tetrahydrofolate + 2 NAD+ <=> Folate + 2 NADH + 2 H+ (R00937, EC 1.5.1.3). Catalysed by dihydrofolate reductase: MyAD_11475.
  Folate => Tetrahydrofolate. Tetrahydrofolate + 2 NADP+ <=> Folate + 2 NADPH + 2 H+ (R00940, EC 1.5.1.3). Catalysed by dihydrofolate reductase: MyAD_11475.
  Folate <=> Dihydrofolate. Dihydrofolate + NAD+ <=> Folate + NADH + H+ (R02235, EC 1.5.1.3). Catalysed by dihydrofolate reductase: MyAD_11475.
  Folate <=> Dihydrofolate. Dihydrofolate + NADP+ <=> Folate + NADPH + H+ (R02236, EC 1.5.1.3). Catalysed by dihydrofolate reductase: MyAD_11475.

[Other genes on the map]
  MyAD_15540: glycine dehydrogenase [K00281; EC 1.4.4.2]
  MyAD_05160: dihydrolipoyl dehydrogenase [K00382; EC 1.8.1.4]
  MyAD_15565: glycine cleavage system protein H [K02437]

Name of this pathway: One carbon pool by folate - Mycolicibacterium neoaurum NRRL B-3805
KEGG pathway myn00670
Class: Metabolism > Metabolism of cofactors and vitamins

[Modules complete in this genome]
  Methionine degradation (M00035)
  Cysteine biosynthesis, homocysteine + serine => cysteine (M00338)
  Glycine cleavage system (M00621)
